Organism: Anthoceros agrestis
Source: MapMan bin assignment (PLAZA 5.0)

Genes assigned to this bin (2):
- AagrBONN_evm.TU.Sc2ySwM_228.2159
- AagrBONN_evm.TU.Sc2ySwM_228.5270

MapMan bin: Vesicle trafficking > post-Golgi trafficking > vesicle tethering > RAB-GTPase membrane association > RAB-GDI displacement factor (GDF) activities > B-G-class Rab-GDF protein
Identifier: 22.3.4.4.3.2
Parent bin: Vesicle trafficking > post-Golgi trafficking > vesicle tethering > RAB-GTPase membrane association > RAB-GDI displacement factor (GDF) activities
